Fatty acids biosynthesis in Silicimonas algicola KC90

Genome GCF_003970735.1 (Alphaproteobacteria); 14 of 15 orthologous groups present.

- AccA, Acetyl-CoA carboxylase alpha subunit (COG0825; EC 6.4.1.2): EF888_RS18955 (WP_109760871.1, 319 aa)
  hydrogencarbonate + acetyl-CoA + ATP = malonyl-CoA + ADP + phosphate + H(+)
- AccB, Biotin carboxyl carrier protein (COG0511): EF888_RS09820 (WP_109758833.1, 166 aa)
- AccD, Acetyl-CoA carboxylase beta subunit (COG0777; EC 6.4.1.2): EF888_RS17415 (WP_109759596.1, 311 aa)
  hydrogencarbonate + acetyl-CoA + ATP = malonyl-CoA + ADP + phosphate + H(+)
- FabD, Malonyl CoA-acyl carrier protein transacylase (COG0331; EC 2.3.1.39): EF888_RS13280 (WP_109758138.1, 314 aa)
  holo-[ACP] + malonyl-CoA = malonyl-[ACP] + CoA
- FabH, 3-oxoacyl-[acyl-carrier-protein] synthase III (COG0332; EC 2.3.1.41;EC 2.3.1.180): EF888_RS08565 (WP_109758605.1, 323 aa)
  a fatty acyl-[ACP] + malonyl-[ACP] + H(+) = a 3-oxoacyl-[ACP] + holo-[ACP] + CO2; malonyl-[ACP] + acetyl-CoA + H(+) = 3-oxobutanoyl-[ACP] + CO2 + CoA
- FabG, 3-oxoacyl-[acyl-carrier-protein] reductase (COG1028; EC 1.1.1.100): EF888_RS00230 (WP_109759309.1, 240 aa), EF888_RS01780 (WP_109757905.1, 700 aa), EF888_RS02465 (WP_109757290.1, 261 aa), EF888_RS02605 (WP_109757316.1, 257 aa), EF888_RS04290 (WP_109757609.1, 233 aa), EF888_RS05115 (WP_109757756.1, 253 aa), EF888_RS06695 (WP_109760236.1, 248 aa), EF888_RS07625 (WP_109760062.1, 302 aa), EF888_RS07675 (WP_109760053.1, 248 aa), EF888_RS07740 (WP_109760043.1, 254 aa), EF888_RS07745 (WP_109760042.1, 247 aa), EF888_RS08260 (WP_109759954.1, 252 aa), EF888_RS09100 (WP_109758697.1, 268 aa), EF888_RS09875 (WP_109758844.1, 233 aa), EF888_RS10065 (WP_109758877.1, 259 aa), EF888_RS10270 (WP_206508486.1, 283 aa), EF888_RS10830 (WP_109761152.1, 265 aa), EF888_RS10845 (WP_109761154.1, 269 aa), EF888_RS10855 (WP_109761156.1, 254 aa), EF888_RS10860 (WP_109761157.1, 247 aa), EF888_RS11210 (WP_109758509.1, 266 aa), EF888_RS11605 (WP_109758436.1, 246 aa), EF888_RS12745 (WP_109758531.1, 247 aa), EF888_RS13275 (WP_109758139.1, 245 aa), EF888_RS13355 (WP_109758125.1, 259 aa), EF888_RS13975 (WP_109758011.1, 252 aa), EF888_RS13985 (WP_109758009.1, 243 aa), EF888_RS14205 (WP_109760789.1, 252 aa), EF888_RS14715 (WP_109760697.1, 307 aa), EF888_RS15860 (WP_109759881.1, 246 aa), EF888_RS15970 (WP_109759862.1, 246 aa), EF888_RS16310 (WP_109759805.1, 246 aa), EF888_RS18105 (WP_109759475.1, 272 aa), EF888_RS19855 (WP_206508375.1, 253 aa)
  a (3R)-hydroxyacyl-[ACP] + NADP(+) = a 3-oxoacyl-[ACP] + NADPH + H(+)
- FabA, 3-hydroxymyristoyl/3-hydroxydecanoyl-[acyl carrier protein] dehydratase (COG0764; EC 4.2.1.59): EF888_RS03960 (WP_109757549.1, 169 aa), EF888_RS10575 (WP_109758968.1, 150 aa)
  a (3R)-hydroxyacyl-[ACP] = a (2E)-enoyl-[ACP] + H2O
- FabI, Enoyl-[acyl-carrier-protein] reductase (COG0623; EC 1.3.1.9): EF888_RS03945 (WP_109757547.1, 262 aa), EF888_RS12575 (WP_109758264.1, 271 aa)
  a 2,3-saturated acyl-[ACP] + NAD(+) = a (2E)-enoyl-[ACP] + NADH + H(+)
- FabB, 3-oxoacyl-[acyl-carrier-protein] synthase (COG0304; EC 2.3.1.41): EF888_RS03950 (WP_109757548.1, 406 aa), EF888_RS11580 (WP_109758441.1, 402 aa), EF888_RS13255 (WP_109758523.1, 420 aa)
  a fatty acyl-[ACP] + malonyl-[ACP] + H(+) = a 3-oxoacyl-[ACP] + holo-[ACP] + CO2
- PaaJ, Acetyl-CoA acetyltransferase (COG0183; EC 2.3.1.9): EF888_RS00235 (WP_109759310.1, 391 aa), EF888_RS01230 (WP_109760535.1, 401 aa), EF888_RS07650 (WP_109760058.1, 398 aa), EF888_RS14785 (WP_109760684.1, 389 aa), EF888_RS19680 (WP_109760501.1, 391 aa), EF888_RS20410 (WP_109759051.1, 403 aa)
  2 acetyl-CoA = acetoacetyl-CoA + CoA
- FadB, 3-hydroxyacyl-CoA dehydrogenase (COG1250; EC 1.1.1.35): EF888_RS00450 (WP_109759349.1, 291 aa), EF888_RS07895 (WP_241239841.1, 475 aa), EF888_RS09985 (WP_109758864.1, 696 aa), EF888_RS14590 (WP_109760718.1, 699 aa), EF888_RS20400 (WP_109759049.1, 732 aa)
  a (3S)-3-hydroxyacyl-CoA + NAD(+) = a 3-oxoacyl-CoA + NADH + H(+)
- CaiD, Enoyl-CoA hydratase/carnithine racemase (COG1024; EC 4.2.1.17;EC 4.2.1.149): EF888_RS00845 (WP_109760602.1, 202 aa), EF888_RS01205 (WP_109760540.1, 255 aa), EF888_RS02790 (WP_109757347.1, 265 aa), EF888_RS07615 (WP_109760064.1, 348 aa), EF888_RS09030 (WP_109758686.1, 259 aa), EF888_RS09985 (WP_109758864.1, 696 aa), EF888_RS13845 (WP_109758034.1, 261 aa), EF888_RS14590 (WP_109760718.1, 699 aa), EF888_RS14740 (WP_109760693.1, 257 aa), EF888_RS14750 (WP_109760691.1, 253 aa), EF888_RS14755 (WP_109760690.1, 243 aa), EF888_RS15010 (WP_109761057.1, 265 aa), EF888_RS16010 (WP_109759855.1, 261 aa), EF888_RS16370 (WP_109759934.1, 261 aa), EF888_RS20400 (WP_109759049.1, 732 aa), EF888_RS21590 (WP_109759268.1, 258 aa)
  (1) a 4-saturated-(3S)-3-hydroxyacyl-CoA = a (3E)-enoyl-CoA + H2O. (2) a (3S)-3-hydroxyacyl-CoA = a (2E)-enoyl-CoA + H2O; (R)-carnitinyl-CoA = crotonobetainyl-CoA + H2O
- CaiA, Acyl-CoA dehydrogenase (COG1960; EC 1.3.99.-): EF888_RS00405 (WP_109759340.1, 558 aa), EF888_RS05120 (WP_206508426.1, 386 aa), EF888_RS07620 (WP_109760063.1, 381 aa), EF888_RS11765 (WP_109758407.1, 567 aa), EF888_RS13600 (WP_109758079.1, 386 aa), EF888_RS13835 (WP_109758036.1, 386 aa), EF888_RS13880 (WP_109758027.1, 383 aa), EF888_RS14580 (WP_109760720.1, 356 aa), EF888_RS14585 (WP_109760719.1, 395 aa), EF888_RS14695 (WP_109760701.1, 753 aa), EF888_RS14745 (WP_109760692.1, 392 aa), EF888_RS16515 (WP_109759772.1, 406 aa), EF888_RS20425 (WP_109759054.1, 592 aa)
- AcpP, Acyl carrier protein (COG0236): EF888_RS11585 (WP_109758440.1, 88 aa), EF888_RS13270 (WP_109758140.1, 77 aa)
Not found in this genome: AccC (COG0439)
